MapMan bin: Photosynthesis > photophosphorylation > photosystem II > photosynthetic acclimation > non-photochemical quenching (NPQ) > qE/qZ-type quenching > xanthophyll cycle > zeaxanthin epoxidase (ZEP)
Species: Allium sativum
Database: MapMan bin assignment (PLAZA 5.0)
Identifier: 1.1.1.5.3.1.2.2
Parent bin: Photosynthesis > photophosphorylation > photosystem II > photosynthetic acclimation > non-photochemical quenching (NPQ) > qE/qZ-type quenching > xanthophyll cycle

Genes assigned to this bin (1):
- Asa6G05804
